One subsystem of Gut microbiome atlas model msp_0476, a genome-scale metabolic model of Muribaculaceae bacterium sp5 (metagenomic species pangenome msp_0476): 9 reactions.
The model file names no subsystems; reactions are grouped by the subsystem or pathway that their identifiers have in BiGG, VMH, KEGG or MetaCyc, so a group may be only a fragment of its pathway.

1. ATP:4-amino-5-hydroxymethyl-2-methylpyrimidine 5-phosphotransferase, EC 2.7.1.49
   ATP + Toxopyrimidine => ADP + 4-Amino-5-phosphomethyl-2-methylpyrimidine  (cytosol)

2. ATP:4-amino-2-methyl-5-phosphomethylpyrimidine phosphotransferase, EC 2.7.4.7
   ATP + 4-Amino-5-phosphomethyl-2-methylpyrimidine <=> ADP + 4-Amino-2-methyl-5-diphosphomethylpyrimidine  (cytosol)

3. 2-Methyl-4-amino-5-hydroxymethylpyrimidine-diphosphate:4-methyl-5-, EC 2.5.1.3
   H+ + 4-Methyl-5--2-phosphoethyl-thiazole + 4-Amino-2-methyl-5-diphosphomethylpyrimidine <=> PPi + Thiamine phosphate  (cytosol)

4. ATP:thiamin-phosphate phosphotransferase, EC 2.7.4.16
   ATP + Thiamine phosphate <=> ADP + TPP  (cytosol)

5. Thiamin diphosphate phosphohydrolase, EC 3.6.1.15
   H2O + TPP => Phosphate + H+ + Thiamine phosphate  (cytosol)

6. thiamin phosphatase, extracellular, EC 3.1.3.-, 3.1.3.2
   H2O + Thiamine phosphate => Phosphate + H+ + Thiamin  (cytosol)

7. ATP:thiamin pyrophosphotransferase, EC 2.7.6.2
   ATP + Thiamin => AMP + TPP  (cytosol)

8. ATP:thiamin pyrophosphotransferase, EC 2.7.4.15, 2.7.6.2
   ATP + TPP <=> ADP + Thiamin triphosphate  (cytosol)

9. 1-Deoxy-D-xylulose-5-phosphate pyruvate-lyase (carboxylating), EC 2.2.1.7
   Pyruvate + H+ + Glyceraldehyde3-phosphate => CO2 + 1-deoxy-D-xylulose5-phosphate  (cytosol)

Subsystem: Thiamine metabolism